Riboflavin biosynthesis in Phaeoacremonium minimum UCRPA7

Class: Cofactor biosynthesis. Proteins placed by automatic annotation (unreviewed entries).

Sub-pathway: 2-hydroxy-3-oxobutyl phosphate from D-ribulose 5-phosphate
Step 1 of 1: 3,4-dihydroxy-2-butanone-4-phosphate synthase (EC 4.1.99.12). Genes: UCRPA7_2694 (R8BR01)
  D-ribulose 5-phosphate = (2S)-2-hydroxy-3-oxobutyl phosphate + formate + H(+) [RHEA:18457]

Sub-pathway: riboflavin from 2-hydroxy-3-oxobutyl phosphate and 5-amino-6-(D-ribitylamino)uracil
Step 1 of 2: 6,7-dimethyl-8-ribityllumazine synthase (EC 2.5.1.78). Genes: UCRPA7_7622 (R8BC89)
  (2S)-2-hydroxy-3-oxobutyl phosphate + 5-amino-6-(D-ribitylamino)uracil = 6,7-dimethyl-8-(1-D-ribityl)lumazine + phosphate + 2 H2O + H(+) [RHEA:26152]
